Organism: Streptomyces tateyamensis. Proteins placed by automatic annotation (unreviewed entries).

Other members. Genes: C7C46_20675 (A0A2V4N2I8), C7C46_00730 (A0A2V4PSW1)

Pathway: mycobactin biosynthesis (siderophore biosynthesis) in Streptomyces tateyamensis.
